Organism: Cnemophilus loriae. Proteins placed by automatic annotation (unreviewed entries).

Sub-pathway: D-ribose 5-phosphate from D-ribulose 5-phosphate (non-oxidative stage)
Step 1 of 1: ribose-5-phosphate isomerase (EC 5.3.1.6). Genes: Rpia (CNELOR_R14924, A0A7K8AMB4)
  aldehydo-D-ribose 5-phosphate = D-ribulose 5-phosphate [RHEA:14657]

Sub-pathway: D-glyceraldehyde 3-phosphate and beta-D-fructose 6-phosphate from D-ribose 5-phosphate and D-xylulose 5-phosphate (non-oxidative stage)
Step 2 of 3: transaldolase (EC 2.2.1.2). Genes: Taldo1 (CNELOR_R07401, A0A7K8B7Y7)
  D-sedoheptulose 7-phosphate + D-glyceraldehyde 3-phosphate = D-erythrose 4-phosphate + beta-D-fructose 6-phosphate [RHEA:17053]

Sub-pathway: D-ribulose 5-phosphate from D-glucose 6-phosphate (oxidative stage)
Step 2 of 3: 6-phosphogluconolactonase (EC 3.1.1.31); glucose-6-phosphate dehydrogenase (NADP(+)) (EC 1.1.1.49); glucose-6-phosphate dehydrogenase [NAD(P)(+)] (EC 1.1.1.363); glucose 1-dehydrogenase [NAD(P)(+)] (EC 1.1.1.47). Genes: H6pd (CNELOR_R03410, A0A7K8B4F3)
  6-phospho-D-glucono-1,5-lactone + H2O = 6-phospho-D-gluconate + H(+) [RHEA:12556]
  D-glucose 6-phosphate + NADP(+) = 6-phospho-D-glucono-1,5-lactone + NADPH + H(+) [RHEA:15841]
  D-glucose 6-phosphate + NAD(+) = 6-phospho-D-glucono-1,5-lactone + NADH + H(+) [RHEA:38215]
  D-glucose + NADP(+) = D-glucono-1,5-lactone + NADPH + H(+) [RHEA:14405]
  2-deoxy-D-glucose 6-phosphate + NADP(+) = 2-deoxy-6-phospho-D-glucono-1,5-lactone + NADPH + H(+) [RHEA:62068]
  D-galactose 6-phosphate + NAD(+) = 6-phospho-D-galactono-1,5-lactone + NADH + H(+) [RHEA:62076]
  2-deoxy-D-glucose 6-phosphate + NAD(+) = 2-deoxy-6-phospho-D-glucono-1,5-lactone + NADH + H(+) [RHEA:62064]
  D-glucosamine 6-phosphate + NADP(+) = 2-amino-2-deoxy-6-phospho-D-glucono-1,5-lactone + NADPH + 2 H(+) [RHEA:62088]
  D-glucose + NAD(+) = D-glucono-1,5-lactone + NADH + H(+) [RHEA:14293]
  D-glucose 6-sulfate + NADP(+) = 6-sulfo-D-glucono-1,5-lactone + NADPH + H(+) [RHEA:62080]
  D-galactose 6-phosphate + NADP(+) = 6-phospho-D-galactono-1,5-lactone + NADPH + H(+) [RHEA:62072]
Step 3 of 3: phosphogluconate dehydrogenase (NADP(+)-dependent, decarboxylating) (EC 1.1.1.44). Genes: Pgd (CNELOR_R03415, A0A7K8B840)
  6-phospho-D-gluconate + NADP(+) = D-ribulose 5-phosphate + CO2 + NADPH [RHEA:10116]

Pathway: pentose phosphate pathway (carbohydrate degradation) in Cnemophilus loriae.
